# RNA processing > messenger ribonucleoparticle (mRNP) export > TREX/THO mRNP trafficking complex > THO subcomplex > component THOC2/Tho2

Organism: Aquilegia oxysepala
Source: MapMan bin assignment (PLAZA 5.0)

Genes assigned to this bin (1):
- Aqoxy3G04028

Identifier: 16.10.1.1.2
Parent bin: RNA processing > messenger ribonucleoparticle (mRNP) export > TREX/THO mRNP trafficking complex > THO subcomplex
